One subsystem of EMBL GEMs Calditerricola satsumensis JCM 14719, a genome-scale metabolic model of Calditerricola satsumensis JCM 14719: 4 reactions and 2 genes.
The model file names no subsystems; reactions are grouped by the subsystem or pathway that their identifiers have in BiGG, VMH, KEGG or MetaCyc, so a group may be only a fragment of its pathway.

reaction | equation | compartment | EC | gene rule | PMID
Nicotinate-mononucleotide adenylyltransferase | ATP + Deamino-NAD+ + L-Glutamine + H2O => AMP + L-Glutamate + H+ + NAD+ + Diphosphate | cytosol | 6.3.5.1 | WP_054671283.1 | -
Purine nucleoside phosphorylase | Phosphate + N Ribosylnicotinamide C11H15N2O5 <=> H+ + Nicotinamide + Alpha-D-Ribose 1-phosphate | cytosol | 2.4.2.1 | WP_054672794.1 | -
Nucleotide phosphatase | H+ + Nicotinate + Alpha-D-Ribose 1-phosphate => Phosphate + Nicotinate D-ribonucleoside | cytosol | 2.4.2.1 | WP_054672794.1 | -
Nicotinate D-ribonucleotide synthase (ATP) | ATP + Nicotinate D-ribonucleoside => ADP + H+ + Nicotinate D-ribonucleotide | cytosol | 2.7.1.173 | - | -

Subsystem: NAD Metabolism